Organism: Kutzneria viridogrisea DSM 43870. Proteins placed by automatic annotation (unreviewed entries).

Sub-pathway: acetate and pyruvate from L-glutamate
Step 2 of 4: methylaspartate ammonia-lyase (EC 4.3.1.2). Genes: KALB_5717 (W5WD18)
  (2S,3S)-3-methyl-L-aspartate = mesaconate + NH4(+) [RHEA:12829]

Pathway: L-glutamate degradation via mesaconate pathway (amino-acid degradation) in Kutzneria viridogrisea DSM 43870.
